# Pinene, camphor and geraniol degradation - Brucella suis 1330
KEGG pathway bms00907
Organism: Brucella suis 1330 (Prokaryotes > Bacteria > Alphaproteobacteria > Brucella)
Derived from the reference map by orthology, which does not show that the pathway is active here.
Class: Metabolism > Metabolism of terpenoids and polyketides

## Reactions
  (2E)-5-Methylhexa-2,4-dienoyl-CoA => 3-Hydroxy-5-methylhex-4-enoyl-CoA. (2E)-5-Methylhexa-2,4-dienoyl-CoA + H2O <=> 3-Hydroxy-5-methylhex-4-enoyl-CoA (R08093, EC 4.2.1.17). Catalysed by enoyl-CoA hydratase: BR2184, BRA0222, BRA1087; 3-hydroxyacyl-CoA dehydrogenase / enoyl-CoA hydratase / 3-hydroxybutyryl-CoA epimerase: fadB (BRA0793).
  3-Hydroxy-5-methylhex-4-enoyl-CoA => 5-Methyl-3-oxo-4-hexenoyl-CoA. 3-Hydroxy-5-methylhex-4-enoyl-CoA + NAD+ <=> 5-Methyl-3-oxo-4-hexenoyl-CoA + NADH + H+ (R08094, EC 1.1.1.35). Catalysed by 3-hydroxyacyl-CoA dehydrogenase / enoyl-CoA hydratase / 3-hydroxybutyryl-CoA epimerase: fadB.
  cis-2-Methyl-5-isopropylhexa-2,5-dienoyl-CoA => 3-Hydroxy-2,6-dimethyl-5-methylene-heptanoyl-CoA. cis-2-Methyl-5-isopropylhexa-2,5-dienoyl-CoA + H2O <=> 3-Hydroxy-2,6-dimethyl-5-methylene-heptanoyl-CoA (R06411, EC 4.2.1.17). Catalysed by enoyl-CoA hydratase: BR2184, BRA0222, BRA1087; 3-hydroxyacyl-CoA dehydrogenase / enoyl-CoA hydratase / 3-hydroxybutyryl-CoA epimerase: fadB.
  trans-2-Methyl-5-isopropylhexa-2,5-dienoyl-CoA => 3-Hydroxy-2,6-dimethyl-5-methylene-heptanoyl-CoA. trans-2-Methyl-5-isopropylhexa-2,5-dienoyl-CoA + H2O <=> 3-Hydroxy-2,6-dimethyl-5-methylene-heptanoyl-CoA (R06412, EC 4.2.1.17). Catalysed by enoyl-CoA hydratase: BR2184, BRA0222, BRA1087; 3-hydroxyacyl-CoA dehydrogenase / enoyl-CoA hydratase / 3-hydroxybutyryl-CoA epimerase: fadB.
